One subsystem of Path2Models BMID000000141765, a genome-scale metabolic model of Pseudoalteromonas sp. (strain SM9913): 10 reactions and 13 genes.
The model assigns no subsystems; reactions are grouped by the KEGG pathway of their KEGG reaction, so a group may be only a fragment of its pathway. Arrows are two-way because the pipeline did not curate directions.

1. D-fructose-1,6-bisphosphate D-glyceraldehyde-3-phosphate-lyase (glycerone-phosphate-forming), EC 4.1.2.13
   D-fructofuranose 1,6-bisphosphate(4-) <-> D-glyceraldehyde 3-phosphate + glycerone phosphate  (intracellular)
   Genes: PSM_A2465 or MetaCyc_GH93_3071_MONOMER or MetaCyc_GH93_2496_MONOMER

2. D-glyceraldehyde-3-phosphate aldose-ketose-isomerase, EC 5.3.1.1
   glycerone phosphate <-> D-glyceraldehyde 3-phosphate  (intracellular)
   Genes: PSM_A2172 or MetaCyc_GH93_2203_MONOMER

3. D-Fructose 1-phosphate D-glyceraldehyde-3-phosphate-lyase, EC 4.1.2.13
   D-glyceraldehyde + glycerone phosphate <-> D-fructofuranose 1-phosphate(2-)  (intracellular)
   Genes: PSM_A2465 or MetaCyc_GH93_3071_MONOMER or MetaCyc_GH93_2496_MONOMER

4. ATP:D-fructose-6-phosphate 1-phosphotransferase, EC 2.7.1.11
   H(+) + D-fructofuranose 1,6-bisphosphate(4-) + ADP <-> ATP + beta-D-fructofuranose 6-phosphate(2-)  (intracellular)
   Genes: PSM_A1533 or PSM_A0355 or MetaCyc_GH93_1555_MONOMER

5. D-Fructose-1,6-bisphosphate 1-phosphohydrolase, EC 3.1.3.11
   H2O + D-fructofuranose 1,6-bisphosphate(4-) <-> beta-D-fructofuranose 6-phosphate(2-) + phosphate  (intracellular)
   Genes: PSM_A0355 or PSM_A1533 or MetaCyc_GH93_362_MONOMER

6. ATP:D-fructose 6-phosphotransferase, EC 2.7.1.1, 2.7.1.4
   H(+) + ADP + beta-D-fructofuranose 6-phosphate(2-) <-> beta-D-fructofuranose + ATP  (intracellular)
   Genes: PSM_B0261 or MetaCyc_GH93_3440_MONOMER

7. diphosphate:D-fructose-6-phosphate 1-phosphotransferase, EC 2.7.1.90
   H(+) + D-fructofuranose 1,6-bisphosphate(4-) + phosphate <-> diphosphate(3-) + beta-D-fructofuranose 6-phosphate(2-)  (intracellular)
   Genes: PSM_A0355 or PSM_A1533

8. GTP:alpha-D-mannose-1-phosphate guanylyltransferase, EC 2.7.7.13
   H(+) + GTP + alpha-D-mannose 1-phosphate(2-) <-> diphosphate(3-) + GDP-alpha-D-mannose  (intracellular)
   Genes: MetaCyc_GH93_2700_MONOMER

9. GDP:D-mannose-1-phosphate guanylyltransferase, EC 2.7.7.22
   H(+) + GDP-alpha-D-mannose + phosphate <-> H(+) + GDP(2-) + alpha-D-mannose 1-phosphate(2-)  (intracellular)
   Genes: MetaCyc_GH93_3068_MONOMER

10. R02438
   L-rhamnofuranose <-> L-rhamnopyranose  (intracellular)

Subsystem: Fructose and mannose metabolism